Lung pathology of COVID-19
Sus scrofa pathway, WikiPathways WP5146
This pathway was inferred from Homo sapiens pathway WP5146.gpml (WP5146_r139295) with a 100.0% conversion rate.
Classified as: COVID-19; epithelial cell

This pathway is based on figure 4 of Ref 1

Beginning of a pathway on the Lung Pathology of COVID-19 based on a figure in a paper (Reference 1)

Steps of the pathway:
- (TLR8, PRPS2 (TLR7), TLR3) stimulates TBK1 (PMID 33132005)
- TBK1 stimulates IRF3 (PMID 33132005)
- TBK1 stimulates NFKB1 (PMID 33132005)
- IRF3 leads to IRF3 [nucleus] (dashed line)
- NFKB1 leads to NFKB1 [nucleus] (dashed line)
- DDX58 (RIGI) stimulates MAVS (PMID 33132005)
- MAVS stimulates TBK1 (PMID 33132005)
- IFIH1 stimulates MAVS (PMID 33132005)
- CGAS stimulates STING1 [golgi apparatus] (PMID 33132005)
- STING1 [golgi apparatus] stimulates TBK1 (PMID 33132005)
- (IRF3, NFKB1) stimulates (IL6, CCL2, TNF, IFN-I, CXCL10, IFN-II, IL1B, CSF2, IL18, CXCL8, CXCL9, CXCL11) (PMID 33132005)
- (IL6, CCL2, TNF, IFN-I, CXCL10, IFN-II, IL1B, CSF2, IL18, CXCL8, CXCL9, CXCL11) stimulates Cell death

Gene products (20): IL6, CCL2, CGAS, TLR8, IFIH1, RIGI, TNF, CXCL10, TLR7, TLR3, MAVS, NFKB1, IL1B, STING1, CSF2, IL18, CXCL9, TBK1, CXCL11, IRF3

Small molecules: CXCL8 (CHEBI:138181)

Diagram labels: SARS-CoV-2; Increased in serum and bronchoalveolar lavage fluid; Nucleus; Airway epithelial cell
References:
- Harrison AG et al. (2020) Mechanisms of SARS-CoV-2 Transmission and Pathogenesis. Trends Immunol. PMID 33132005